Reactions with no subsystem in Kluyveromyces lactis (part 17 of 17)
Subsystem of ecModel_batch (Yeast-Species-GEMs, ec_Kluyveromyces_lactis_GEM), a genome-scale metabolic model of Kluyveromyces lactis. It holds 3409 reactions and 647 genes.

- D-glyceraldehyde + H2O + NAD -> 2 H+ + NADH + D-Glycerate in the cytoplasm. D-Glyceraldehyde:NAD+ oxidoreductase (EC 1.2.1.3), encoded by HFD1.
- 2 H+ + NADH + D-Glycerate -> D-glyceraldehyde + H2O + NAD in the cytoplasm. D-Glyceraldehyde:NAD+ oxidoreductase (reversible) (EC 1.2.1.3), encoded by HFD1.
- H2O + NAD + 2-Propynal -> 2 H+ + NADH + Propynoate in the cytoplasm. 2-Propyn-1-al:NAD+ oxidoreductase (EC 1.2.1.3), encoded by HFD1.
- 2 H+ + NADH + Propynoate -> H2O + NAD + 2-Propynal in the cytoplasm. 2-Propyn-1-al:NAD+ oxidoreductase (reversible) (EC 1.2.1.3), encoded by HFD1.
- 2 H2O + NAD + D-Glucuronolactone -> 3 H+ + NADH + D-Glucarate in the cytoplasm. D-Glucuronolactone:NAD+ oxidoreductase (EC 1.2.1.3), encoded by HFD1.
- 3 H+ + NADH + D-Glucarate -> 2 H2O + NAD + D-Glucuronolactone in the cytoplasm. D-Glucuronolactone:NAD+ oxidoreductase (reversible) (EC 1.2.1.3), encoded by HFD1.
- H2O + NAD + 4-Trimethylammoniobutanal -> H+ + NADH + 4-Trimethylammoniobutanoate in the cytoplasm. 4-Trimethylammoniobutanal:NAD+ 1-oxidoreductase; 4-Trimethylammoniobutanal:NAD+ oxidoreductase (EC 1.2.1.3), encoded by HFD1.
- H+ + NADH + 4-Trimethylammoniobutanoate -> H2O + NAD + 4-Trimethylammoniobutanal in the cytoplasm. 4-Trimethylammoniobutanal:NAD+ 1-oxidoreductase; 4-Trimethylammoniobutanal:NAD+ oxidoreductase (reversible) (EC 1.2.1.3), encoded by HFD1.
- H2O + NAD + (S)-Methylmalonate semialdehyde -> 2 H+ + NADH + Methylmalonate in the cytoplasm. (S)-Methylmalonate semialdehyde:NAD+ oxidoreductase (EC 1.2.1.3), encoded by HFD1.
- 2 H+ + NADH + Methylmalonate -> H2O + NAD + (S)-Methylmalonate semialdehyde in the cytoplasm. (S)-Methylmalonate semialdehyde:NAD+ oxidoreductase (reversible) (EC 1.2.1.3), encoded by HFD1.
- H2O + NAD + Imidazole-4-acetaldehyde -> H+ + NADH + Imidazole-4-acetate in the cytoplasm. Imidazole acetaldehyde:NAD+ oxidoreductase (EC 1.2.1.3), encoded by HFD1.
- H+ + NADH + Imidazole-4-acetate -> H2O + NAD + Imidazole-4-acetaldehyde in the cytoplasm. Imidazole acetaldehyde:NAD+ oxidoreductase (reversible) (EC 1.2.1.3), encoded by HFD1.
- H2O + NAD + 3alpha,7alpha-Dihydroxy-5beta-cholestan-26-al -> 2 H+ + NADH + 3alpha,7alpha-Dihydroxy-5beta-cholestanate in the cytoplasm. 3alpha,7alpha-Dihydroxy-5beta-cholestan-26-al:NAD+ oxidoreductase (EC 1.2.1.3), encoded by HFD1.
- 2 H+ + NADH + 3alpha,7alpha-Dihydroxy-5beta-cholestanate -> H2O + NAD + 3alpha,7alpha-Dihydroxy-5beta-cholestan-26-al in the cytoplasm. 3alpha,7alpha-Dihydroxy-5beta-cholestan-26-al:NAD+ oxidoreductase (reversible) (EC 1.2.1.3), encoded by HFD1.
- H2O + NAD + 5-Hydroxyindoleacetaldehyde -> H+ + NADH + 5-Hydroxyindoleacetate in the cytoplasm. 5-Hydroxyindoleacetaldehyde:NAD+ oxidoreductase (EC 1.2.1.3), encoded by HFD1.
- H+ + NADH + 5-Hydroxyindoleacetate -> H2O + NAD + 5-Hydroxyindoleacetaldehyde in the cytoplasm. 5-Hydroxyindoleacetaldehyde:NAD+ oxidoreductase (reversible) (EC 1.2.1.3), encoded by HFD1.
- H2O + NAD + N4-Acetylaminobutanal -> 2 H+ + NADH + 4-Acetamidobutanoate in the cytoplasm. N4-Acetylaminobutanal:NAD+ oxidoreductase (EC 1.2.1.3), encoded by HFD1.
- 2 H+ + NADH + 4-Acetamidobutanoate -> H2O + NAD + N4-Acetylaminobutanal in the cytoplasm. N4-Acetylaminobutanal:NAD+ oxidoreductase (reversible) (EC 1.2.1.3), encoded by HFD1.
- H2O + trans-3-Chloroallyl aldehyde -> 2 H+ + trans-3-Chloroacrylic acid in the cytoplasm. Fatty aldehyde dehydrogenase HFD1 (EC 1.2.1.3), encoded by HFD1.
- 2 H+ + trans-3-Chloroacrylic acid -> H2O + trans-3-Chloroallyl aldehyde in the cytoplasm. Fatty aldehyde dehydrogenase HFD1 (EC 1.2.1.3) (reversible), encoded by HFD1.
- H2O + cis-3-Chloroallyl aldehyde -> 2 H+ + cis-3-Chloroacrylic acid in the cytoplasm. Fatty aldehyde dehydrogenase HFD1 (EC 1.2.1.3), encoded by HFD1.
- 2 H+ + cis-3-Chloroacrylic acid -> H2O + cis-3-Chloroallyl aldehyde in the cytoplasm. Fatty aldehyde dehydrogenase HFD1 (EC 1.2.1.3) (reversible), encoded by HFD1.
- H2O + NAD + Chloroacetaldehyde -> H+ + NADH + Chloroacetic acid in the cytoplasm. Chloroacetaldehyde:NAD+ oxidoreductase (EC 1.2.1.3), encoded by HFD1.
- H+ + NADH + Chloroacetic acid -> H2O + NAD + Chloroacetaldehyde in the cytoplasm. Chloroacetaldehyde:NAD+ oxidoreductase (reversible) (EC 1.2.1.3), encoded by HFD1.
- H2O + NAD + Perillyl aldehyde -> H+ + NADH + Perillic acid in the cytoplasm. Aldehyde:NAD+ oxidoreductase (EC 1.2.1.3), encoded by HFD1.
- H+ + NADH + Perillic acid -> H2O + NAD + Perillyl aldehyde in the cytoplasm. Aldehyde:NAD+ oxidoreductase (reversible) (EC 1.2.1.3), encoded by HFD1.
- Mg(2+) [cytoplasm] -> Mg(2+) [mitochondrion]. Magnesium transporter MRS2, mitochondrial (RNA-splicing protein MRS2), encoded by MRS2 or MFM1.
- Mg(2+) [mitochondrion] -> Mg(2+) [cytoplasm]. Magnesium transporter MRS2, mitochondrial (RNA-splicing protein MRS2) (reversible), encoded by MRS2 or MFM1.
- H+ [cytoplasm] + Mg(2+) [cytoplasm] -> H+ [extracellular] + Mg(2+) [extracellular]. Mg(2+) transport (reversible), encoded by HIP1 or ALR1.
- H+ [extracellular] + Mg(2+) [extracellular] -> H+ [cytoplasm] + Mg(2+) [cytoplasm]. Mg(2+) transport, encoded by HIP1 or ALR1.
- chitin + H2O -> N-Acetyl-D-glucosamine in the cytoplasm. [1,4-(N-Acetyl-beta-D-glucosaminyl)]n glycanohydrolase (EC 3.2.1.14), encoded by CTS2 or CTS1.
- N-Acetyl-D-glucosamine -> chitin + H2O in the cytoplasm. [1,4-(N-Acetyl-beta-D-glucosaminyl)]n glycanohydrolase (reversible) (EC 3.2.1.14), encoded by CTS2 or CTS1.
- ATP [mitochondrion] + H2O [mitochondrion] + porphyrin [mitochondrion] -> ADP [mitochondrion] + H+ [mitochondrion] + phosphate [mitochondrion] + porphyrin [cytoplasm]. Iron-sulfur clusters transporter ATM1, mitochondrial, encoded by ATM1.
- ADP [mitochondrion] + H+ [mitochondrion] + phosphate [mitochondrion] + porphyrin [cytoplasm] -> ATP [mitochondrion] + H2O [mitochondrion] + porphyrin [mitochondrion]. Iron-sulfur clusters transporter ATM1, mitochondrial (reversible), encoded by ATM1.
- glycerol 2-phosphate(2-) [extracellular] -> glycerol 2-phosphate(2-) [cytoplasm]. glycerol 2-phosphate(2-) transport, no gene assigned.
- H2O + glycerol 2-phosphate(2-) -> glycerol + phosphate in the cytoplasm. Glycerol-2-phosphate phosphohydrolase (EC 3.1.3.19), no gene assigned.
- glycerol 2-phosphate(2-) [cytoplasm] -> glycerol 2-phosphate(2-) [extracellular]. glycerol 2-phosphate(2-) transport (reversible), no gene assigned.
- H+ [extracellular] + O-phospho-L-threonine [extracellular] -> H+ [cytoplasm] + O-phospho-L-threonine [cytoplasm]. L-Threonine phosphate transport in via proton symport, no gene assigned.
- H2O + O-phospho-L-threonine -> L-threonine + phosphate in the cytoplasm. acid phosphatase / phosphotransferase (EC 3.1.3.-), no gene assigned.
- H+ [cytoplasm] + O-phospho-L-threonine [cytoplasm] -> H+ [extracellular] + O-phospho-L-threonine [extracellular]. L-Threonine phosphate transport in via proton symport (reversible), no gene assigned.
- H2O + guanosine 2'-monophosphate -> guanosine + phosphate in the cytoplasm. alkaline phosphatase (EC 3.1.3.-), no gene assigned.
- H+ [extracellular] + guanosine 2'-monophosphate [extracellular] -> H+ [cytoplasm] + guanosine 2'-monophosphate [cytoplasm]. Guanosine transport via proton symport, no gene assigned.
- H+ [cytoplasm] + guanosine 2'-monophosphate [cytoplasm] -> H+ [extracellular] + guanosine 2'-monophosphate [extracellular]. Guanosine transport via proton symport (reversible), no gene assigned.
- H2O + 3'-GMP -> guanosine + phosphate in the cytoplasm. Guanosine 3'-phosphate phosphohydrolase (EC 3.1.3.6), no gene assigned.
- H+ [extracellular] + 3'-GMP [extracellular] -> H+ [cytoplasm] + 3'-GMP [cytoplasm]. Guanosine transport via proton symport(for 3'-GMP), no gene assigned.
- H+ [cytoplasm] + 3'-GMP [cytoplasm] -> H+ [extracellular] + 3'-GMP [extracellular]. Guanosine transport via proton symport(for 3'-GMP) (reversible), no gene assigned.
- H+ [extracellular] + 2-phosphoglycolate [extracellular] -> H+ [cytoplasm] + 2-phosphoglycolate [cytoplasm]. 2-Phosphoglycolate transport in/out via proton symport, no gene assigned.
- H2O + 2-phosphoglycolate -> phosphate + glycolate in the cytoplasm. 2-phosphoglycolate phosphohydrolase (EC 3.1.3.18), no gene assigned.
- H+ [cytoplasm] + 2-phosphoglycolate [cytoplasm] -> H+ [extracellular] + 2-phosphoglycolate [extracellular]. 2-Phosphoglycolate transport in/out via proton symport (reversible), no gene assigned.
- H2O + cysteamine S-phosphate -> phosphate + cysteamine in the cytoplasm. alkaline phosphatase (EC 3.1.3.-), no gene assigned.
- oxygen + cysteamine -> H+ + hypotaurine in the cytoplasm. Cysteamine:oxygen oxidoreductase (EC 1.13.11.19), no gene assigned.
- H2O + NAD + hypotaurine -> H+ + NADH + taurine in the cytoplasm. hypotaurine:NAD+ oxidoreductase (EC 1.8.1.3), no gene assigned.
- H+ [cytoplasm] + cysteamine [cytoplasm] -> H+ [extracellular] + cysteamine [extracellular]. Cysteamine transport via proton antiport (reversible), no gene assigned.
- H+ [extracellular] + cysteamine [extracellular] -> H+ [cytoplasm] + cysteamine [cytoplasm]. Cysteamine transport via proton antiport, no gene assigned.
- cysteamine S-phosphate [extracellular] -> cysteamine S-phosphate [cytoplasm]. cysteamine S-phosphate transport via proton symport, no gene assigned.
- cysteamine S-phosphate [cytoplasm] -> cysteamine S-phosphate [extracellular]. cysteamine S-phosphate transport via proton symport (reversible), no gene assigned.
- H2O + uridine 2'-phosphate -> phosphate + uridine in the cytoplasm. alkaline phosphatase (EC 3.1.3.-), no gene assigned.
- H+ [extracellular] + uridine 2'-phosphate [extracellular] -> H+ [cytoplasm] + uridine 2'-phosphate [cytoplasm]. Uridine 2'-phosphate transport in via proton symport, no gene assigned.
- H+ [cytoplasm] + uridine 2'-phosphate [cytoplasm] -> H+ [extracellular] + uridine 2'-phosphate [extracellular]. Uridine 2'-phosphate transport in via proton symport (reversible), no gene assigned.
- H2O + 3'-UMP -> phosphate + uridine in the cytoplasm. Uridine 3'-monophosphate phosphohydrolase (EC 3.1.3.6), no gene assigned.
- H+ [extracellular] + 3'-UMP [extracellular] -> H+ [cytoplasm] + 3'-UMP [cytoplasm]. 3'-UMP transport in via proton symport, no gene assigned.
- H+ [cytoplasm] + 3'-UMP [cytoplasm] -> H+ [extracellular] + 3'-UMP [extracellular]. 3'-UMP transport in via proton symport (reversible), no gene assigned.
- H+ [extracellular] + Gly-Met [extracellular] -> H+ [cytoplasm] + Gly-Met [cytoplasm]. Gly-Met transport via proton symport, encoded by DAL5 or PTR2.
- H+ [cytoplasm] + Gly-Met [cytoplasm] -> H+ [vacuole] + Gly-Met [vacuole]. Gly-Met transport via proton symport, no gene assigned.
- H2O + Gly-Met -> L-methionine + L-glycine in the vacuole. dipeptidase (EC 3.4.13.18), no gene assigned.
- H+ [vacuole] + Gly-Met [vacuole] -> H+ [cytoplasm] + Gly-Met [cytoplasm]. Gly-Met transport via proton symport (reversible), no gene assigned.
- H+ [cytoplasm] + Gly-Met [cytoplasm] -> H+ [extracellular] + Gly-Met [extracellular]. Gly-Met transport via proton symport (reversible), encoded by DAL5 or PTR2.
- N-phosphocreatine -> phosphate + creatinine in the cytoplasm. R07420, no gene assigned.
- H+ [cytoplasm] + creatinine [cytoplasm] -> H+ [extracellular] + creatinine [extracellular]. creatinine transport (reversible), no gene assigned.
- H+ [extracellular] + creatinine [extracellular] -> H+ [cytoplasm] + creatinine [cytoplasm]. creatinine transport, no gene assigned.
- H+ [extracellular] + N-phosphocreatine [extracellular] -> H+ [cytoplasm] + N-phosphocreatine [cytoplasm]. N-phosphocreatine transport, no gene assigned.
- H+ [cytoplasm] + N-phosphocreatine [cytoplasm] -> H+ [extracellular] + N-phosphocreatine [extracellular]. N-phosphocreatine transport (reversible), no gene assigned.
- H2O + O(4)-phospho-L-tyrosine -> L-tyrosine + phosphate in the cytoplasm. acid phosphatase / phosphotransferase, no gene assigned.
- H+ [extracellular] + triphosphate [extracellular] -> H+ [cytoplasm] + triphosphate [cytoplasm]. Tripolyphosphate transport in via proton symport, no gene assigned.
- H+ [cytoplasm] + triphosphate [cytoplasm] -> H+ [extracellular] + triphosphate [extracellular]. Tripolyphosphate transport in via proton symport (reversible), no gene assigned.
- H2O + triphosphate -> pmet_r_4403 in the cytoplasm. Triphosphate phosphohydrolase (arm), encoded by PPX1 or PPN1.
- H2O + cytidine 2'-phosphate -> cytidine + phosphate in the cytoplasm. alkaline phosphatase (EC 3.1.3.-), no gene assigned.
- H+ [extracellular] + cytidine 2'-phosphate [extracellular] -> H+ [cytoplasm] + cytidine 2'-phosphate [cytoplasm]. Cytidine- 2'- Monophosphate transport in via proton symport, no gene assigned.
- H+ [cytoplasm] + cytidine 2'-phosphate [cytoplasm] -> H+ [extracellular] + cytidine 2'-phosphate [extracellular]. Cytidine- 2'- Monophosphate transport in via proton symport (reversible), no gene assigned.
- H2O + 2',3'-cyclic UMP -> H+ + uridine 2'-phosphate in the cytoplasm. cyclic phosphodiesterase (EC 3.1.4.37), no gene assigned.
- H+ [extracellular] + 2',3'-cyclic UMP [extracellular] -> H+ [cytoplasm] + 2',3'-cyclic UMP [cytoplasm]. 2',3'-Cyclic UMP transport in via proton symport, no gene assigned.
- H+ [cytoplasm] + 2',3'-cyclic UMP [cytoplasm] -> H+ [extracellular] + 2',3'-cyclic UMP [extracellular]. 2',3'-Cyclic UMP transport in via proton symport (reversible), no gene assigned.
- H2O + 3-sulfino-L-alanine -> L-alanine + sulphite in the cytoplasm. 3-Sulfino-L-alanine 4-carboxy-lyase (EC 3.13.1.-), no gene assigned.
- H+ [extracellular] + 3-sulfino-L-alanine [extracellular] -> H+ [cytoplasm] + 3-sulfino-L-alanine [cytoplasm]. 3-Sulfino-L-alanine transport via proton antiport, no gene assigned.
- H+ [cytoplasm] + 3-sulfino-L-alanine [cytoplasm] -> H+ [extracellular] + 3-sulfino-L-alanine [extracellular]. 3-Sulfino-L-alanine transport via proton antiport (reversible), no gene assigned.
- H2O + 3'-AMP -> adenosine + phosphate in the cytoplasm. adenosine 3'-phosphate phosphohydrolase (EC 3.1.3.6), no gene assigned.
- 3'-AMP [extracellular] -> 3'-AMP [cytoplasm]. 3AMP transport via diffusion (extracellular to periplasm), no gene assigned.
- 3'-AMP [cytoplasm] -> 3'-AMP [extracellular]. 3AMP transport via diffusion (extracellular to periplasm) (reversible), no gene assigned.
- H2O + 6-O-alpha-D-glucopyranosyl-D-fructofuranose -> D-fructose + D-glucose in the cytoplasm. alpha-glucosidase (EC 3.2.1.20), no gene assigned.
- H+ [extracellular] + 6-O-alpha-D-glucopyranosyl-D-fructofuranose [extracellular] -> H+ [cytoplasm] + 6-O-alpha-D-glucopyranosyl-D-fructofuranose [cytoplasm]. Palatinose transport in via proton symport, no gene assigned.
- H+ [cytoplasm] + 6-O-alpha-D-glucopyranosyl-D-fructofuranose [cytoplasm] -> H+ [extracellular] + 6-O-alpha-D-glucopyranosyl-D-fructofuranose [extracellular]. Palatinose transport in via proton symport (reversible), no gene assigned.
- H+ + NADPH + 5-dehydro-D-gluconate -> NADP(+) + D-gluconate in the cytoplasm. D-Gluconate:NADP+ 5-oxidoreductase (EC 1.1.1.-, 1.1.1.69), no gene assigned.
- H+ [extracellular] + 5-dehydro-D-gluconate [extracellular] -> H+ [cytoplasm] + 5-dehydro-D-gluconate [cytoplasm]. 5-Dehydro-D-gluconate transport via proton symport, no gene assigned.
- H+ [cytoplasm] + 5-dehydro-D-gluconate [cytoplasm] -> H+ [extracellular] + 5-dehydro-D-gluconate [extracellular]. 5-Dehydro-D-gluconate transport via proton symport (reversible), no gene assigned.
- H2O + Ala-Asp -> L-aspartate + L-alanine in the vacuole. dipeptidase (EC 3.4.13.18), no gene assigned.
- H+ [extracellular] + Ala-Asp [extracellular] -> H+ [cytoplasm] + Ala-Asp [cytoplasm]. ala-L-asp-L transport via proton symport, encoded by DAL5 or PTR2.
- H+ [cytoplasm] + Ala-Asp [cytoplasm] -> H+ [vacuole] + Ala-Asp [vacuole]. ala-L-asp-L transport via proton symport, no gene assigned.
- H+ [vacuole] + Ala-Asp [vacuole] -> H+ [cytoplasm] + Ala-Asp [cytoplasm]. ala-L-asp-L transport via proton symport (reversible), no gene assigned.
- H+ [cytoplasm] + Ala-Asp [cytoplasm] -> H+ [extracellular] + Ala-Asp [extracellular]. ala-L-asp-L transport via proton symport (reversible), encoded by DAL5 or PTR2.
- H2O + 2',3'-cyclic CMP -> H+ + cytidine 2'-phosphate in the cytoplasm. cyclic phosphodiesterase (EC 3.1.4.37), no gene assigned.
- H+ [extracellular] + 2',3'-cyclic CMP [extracellular] -> H+ [cytoplasm] + 2',3'-cyclic CMP [cytoplasm]. 2',3'-Cyclic CMP transport in via proton symport, no gene assigned.
- H+ [cytoplasm] + 2',3'-cyclic CMP [cytoplasm] -> H+ [extracellular] + 2',3'-cyclic CMP [extracellular]. 2',3'-Cyclic CMP transport in via proton symport (reversible), no gene assigned.
- ATP + D-tagatose -> ADP + H+ + D-tagatofuranose 6-phosphate in the cytoplasm. ATP:D-tagatose 6-phosphotransferase (EC 2.7.1.101), no gene assigned.
- D-tagatose [extracellular] -> D-tagatose [cytoplasm]. D-tagatose uptake via diffusion, encoded by HXT15 or HXT7 or HXT6 or HXT3 or HXT13 or HXT10 or HXT4 or HXT1 or HXT5 or HXT8 or HXT9 or HXT16 or HXT2 or HXT17 or HXT11.
- D-tagatose [cytoplasm] -> D-tagatose [extracellular]. D-tagatose uptake via diffusion (reversible), encoded by HXT15 or HXT7 or HXT6 or HXT3 or HXT13 or HXT10 or HXT4 or HXT1 or HXT5 or HXT8 or HXT9 or HXT16 or HXT2 or HXT17 or HXT11.
- ATP + CoA + acetoacetate -> acetoacetyl-CoA + AMP + diphosphate in the cytoplasm. Acetoacetate:CoA ligase (AMP-forming) (EC 6.2.1.16), no gene assigned.
- H+ [extracellular] + Ala-Gln [extracellular] -> H+ [cytoplasm] + Ala-Gln [cytoplasm]. Ala-Gln transport via proton symport, encoded by DAL5 or PTR2.
- H+ [cytoplasm] + Ala-Gln [cytoplasm] -> H+ [vacuole] + Ala-Gln [vacuole]. Ala-Gln transport via proton symport, no gene assigned.
- H2O + Ala-Gln -> L-glutamine + L-alanine in the vacuole. cytosol nonspecific dipeptidase (EC 3.4.13.18), no gene assigned.
- H+ [vacuole] + Ala-Gln [vacuole] -> H+ [cytoplasm] + Ala-Gln [cytoplasm]. Ala-Gln transport via proton symport (reversible), no gene assigned.
- H+ [cytoplasm] + Ala-Gln [cytoplasm] -> H+ [extracellular] + Ala-Gln [extracellular]. Ala-Gln transport via proton symport (reversible), encoded by DAL5 or PTR2.
- H+ [cytoplasm] + Ala-Glu [cytoplasm] -> H+ [vacuole] + Ala-Glu [vacuole]. L-alanyl-L-glutamate transport in via proton symport, no gene assigned.
- H2O + Ala-Glu -> L-glutamate + L-alanine in the vacuole. L-alanyl-gamma-L-glutamate peptidase (EC 3.4.13.18), no gene assigned.
- H+ [vacuole] + Ala-Glu [vacuole] -> H+ [cytoplasm] + Ala-Glu [cytoplasm]. L-alanyl-L-glutamate transport in via proton symport (reversible), no gene assigned.
- H+ [cytoplasm] + Ala-Glu [cytoplasm] -> H+ [extracellular] + Ala-Glu [extracellular]. L-alanyl-L-glutamate transport in via proton symport (reversible), encoded by DAL5 or PTR2.
- H+ [extracellular] + Ala-Glu [extracellular] -> H+ [cytoplasm] + Ala-Glu [cytoplasm]. L-alanyl-L-glutamate transport in via proton symport, encoded by DAL5 or PTR2.
- H+ [cytoplasm] + Ala-Thr [cytoplasm] -> H+ [vacuole] + Ala-Thr [vacuole]. Ala-Thr transport via proton symport, no gene assigned.
- H2O + Ala-Thr -> L-alanine + L-threonine in the vacuole. Cytosol non-specific dipeptidase (EC 3.4.13.18), no gene assigned.
- H+ [vacuole] + Ala-Thr [vacuole] -> H+ [cytoplasm] + Ala-Thr [cytoplasm]. Ala-Thr transport via proton symport (reversible), no gene assigned.
- H+ [cytoplasm] + Ala-Thr [cytoplasm] -> H+ [extracellular] + Ala-Thr [extracellular]. Ala-Thr transport via proton symport (extracellular to cytosol) (reversible), encoded by DAL5 or PTR2.
- H+ [extracellular] + Ala-Thr [extracellular] -> H+ [cytoplasm] + Ala-Thr [cytoplasm]. Ala-Thr transport via proton symport (extracellular to cytosol), encoded by DAL5 or PTR2.
- H+ [extracellular] + Gly-Asn [extracellular] -> H+ [cytoplasm] + Gly-Asn [cytoplasm]. Gly-Asn transport via proton symport (extracellular to cytosol), encoded by DAL5 or PTR2.
- H+ [cytoplasm] + Gly-Asn [cytoplasm] -> H+ [vacuole] + Gly-Asn [vacuole]. Gly-Asn transport via proton symport, no gene assigned.
- H2O + Gly-Asn -> L-asparagine + L-glycine in the vacuole. Cytosol non-specific dipeptidase (EC 3.4.13.18), no gene assigned.
- H+ [vacuole] + Gly-Asn [vacuole] -> H+ [cytoplasm] + Gly-Asn [cytoplasm]. Gly-Asn transport via proton symport (reversible), no gene assigned.
- H+ [cytoplasm] + Gly-Asn [cytoplasm] -> H+ [extracellular] + Gly-Asn [extracellular]. Gly-Asn transport via proton symport (extracellular to cytosol) (reversible), encoded by DAL5 or PTR2.
- glycerol 1-phosphate [extracellular] -> glycerol 1-phosphate [cytoplasm]. glycerol 1-phosphate transport, no gene assigned.
- H2O + glycerol 1-phosphate -> glycerol + phosphate in the cytoplasm. glycerol-1-phosphate phosphohydrolase, encoded by KLLA0_C11143g or GPP2.
- glycerol 1-phosphate [cytoplasm] -> glycerol 1-phosphate [extracellular]. glycerol 1-phosphate transport (reversible), no gene assigned.
- H2O + L-cysteate -> ammonium + pyruvate + sulphite in the cytoplasm. L-cysteate bisulfite-lyase (deaminating) (EC 4.4.1.25), no gene assigned.
- H2O + 2',3'-cyclic GMP -> H+ + guanosine 2'-monophosphate in the cytoplasm. cyclic phosphodiesterase (EC 3.1.4.37), no gene assigned.
- H2O + thymidine 3'-monophosphate -> phosphate + thymidine in the cytoplasm. deoxynucleotide 3'-phosphatase (EC 3.1.3.34), no gene assigned.
- H2O + Ala-His -> L-histidine + L-alanine in the vacuole. Cytosol non-specific dipeptidase (EC 3.4.13.18), no gene assigned.
- H2O + Gly-Gln -> L-glutamine + L-glycine in the vacuole. Cytosol non-specific dipeptidase (EC 3.4.13.18), no gene assigned.
- H+ [extracellular] + L-cysteate [extracellular] -> H+ [cytoplasm] + L-cysteate [cytoplasm]. L-Cysteate transport via proton symport, no gene assigned.
- H+ [cytoplasm] + L-cysteate [cytoplasm] -> H+ [extracellular] + L-cysteate [extracellular]. L-Cysteate transport via proton symport (reversible), no gene assigned.
- H+ [extracellular] + 2-hydroxyethane-1-sulfonate [extracellular] -> H+ [cytoplasm] + 2-hydroxyethane-1-sulfonate [cytoplasm]. 2-Hydroxyethanesulfonate transport via proton symport, no gene assigned.
- H+ [cytoplasm] + 2-hydroxyethane-1-sulfonate [cytoplasm] -> H+ [extracellular] + 2-hydroxyethane-1-sulfonate [extracellular]. 2-Hydroxyethanesulfonate transport via proton symport (reversible), no gene assigned.
- H+ [extracellular] + Gly-Gln [extracellular] -> H+ [cytoplasm] + Gly-Gln [cytoplasm]. Gly-Gln transport via proton symport, encoded by DAL5 or PTR2.
- H+ [cytoplasm] + Gly-Gln [cytoplasm] -> H+ [vacuole] + Gly-Gln [vacuole]. Gly-Gln transport via proton symport, no gene assigned.
- H+ [vacuole] + Gly-Gln [vacuole] -> H+ [cytoplasm] + Gly-Gln [cytoplasm]. Gly-Gln transport via proton symport (reversible), no gene assigned.
- H+ [cytoplasm] + Gly-Gln [cytoplasm] -> H+ [extracellular] + Gly-Gln [extracellular]. Gly-Gln transport via proton symport (reversible), encoded by DAL5 or PTR2.
- H+ [extracellular] + O(4)-phospho-L-tyrosine [extracellular] -> H+ [cytoplasm] + O(4)-phospho-L-tyrosine [cytoplasm]. Phosphotyrosine transport via proton symport, no gene assigned.
- H+ [cytoplasm] + O(4)-phospho-L-tyrosine [cytoplasm] -> H+ [extracellular] + O(4)-phospho-L-tyrosine [extracellular]. Phosphotyrosine transport via proton symport (reversible), no gene assigned.
- H+ [extracellular] + Ala-His [extracellular] -> H+ [cytoplasm] + Ala-His [cytoplasm]. Ala-His transport via proton symport, encoded by DAL5 or PTR2.
- H+ [cytoplasm] + Ala-His [cytoplasm] -> H+ [vacuole] + Ala-His [vacuole]. Ala-His transport via proton symport, no gene assigned.
- H+ [vacuole] + Ala-His [vacuole] -> H+ [cytoplasm] + Ala-His [cytoplasm]. Ala-His transport via proton symport (reversible), no gene assigned.
- H+ [cytoplasm] + Ala-His [cytoplasm] -> H+ [extracellular] + Ala-His [extracellular]. Ala-His transport via proton symport (reversible), encoded by DAL5 or PTR2.
- thymidine 3'-monophosphate [extracellular] -> thymidine 3'-monophosphate [cytoplasm]. thymidine 3-monophosphate transport, no gene assigned.
- thymidine 3'-monophosphate [cytoplasm] -> thymidine 3'-monophosphate [extracellular]. thymidine 3-monophosphate transport (reversible), no gene assigned.
- thymidine 5'-monophosphate [extracellular] -> thymidine 5'-monophosphate [cytoplasm]. thymidine 5-monophosphate transport, no gene assigned.
- H2O + thymidine 5'-monophosphate -> phosphate + thymidine in the cytoplasm. nucleotide-specific phosphatase (thymidine 5'-monophosphate), no gene assigned.
- thymidine 5'-monophosphate [cytoplasm] -> thymidine 5'-monophosphate [extracellular]. thymidine 5-monophosphate transport (reversible), no gene assigned.
- H+ [extracellular] + Gly-Glu [extracellular] -> H+ [cytoplasm] + Gly-Glu [cytoplasm]. Gly-Glu transport via proton symport (extracellular to cytosol), encoded by DAL5 or PTR2.
- H+ [cytoplasm] + Gly-Glu [cytoplasm] -> H+ [vacuole] + Gly-Glu [vacuole]. Gly-Glu transport via proton symport (cytosol to vacuole), no gene assigned.
- H2O + Gly-Glu -> L-glutamate + L-glycine in the vacuole. cytosol nonspecific dipeptidase (EC 3.4.13.18), no gene assigned.
- H+ [vacuole] + Gly-Glu [vacuole] -> H+ [cytoplasm] + Gly-Glu [cytoplasm]. Gly-Glu transport via proton symport (cytosol to vacuole) (reversible), no gene assigned.
- H+ [cytoplasm] + Gly-Glu [cytoplasm] -> H+ [extracellular] + Gly-Glu [extracellular]. Gly-Glu transport via proton symport (extracellular to cytosol) (reversible), encoded by DAL5 or PTR2.
- 2',3'-cyclic GMP [extracellular] -> 2',3'-cyclic GMP [cytoplasm]. 23cGMP transport via diffusion (extracellular to periplasm), no gene assigned.
- 2',3'-cyclic GMP [cytoplasm] -> 2',3'-cyclic GMP [extracellular]. 23cGMP transport via diffusion (extracellular to periplasm) (reversible), no gene assigned.
- H+ [extracellular] + 2-phospho-D-glyceric acid [extracellular] -> 2-phospho-D-glyceric acid [cytoplasm] + H+ [cytoplasm]. D-Glycerate 2-phosphate transport in/out via proton symport, no gene assigned.
- 2-phospho-D-glyceric acid [cytoplasm] + H+ [cytoplasm] -> H+ [extracellular] + 2-phospho-D-glyceric acid [extracellular]. D-Glycerate 2-phosphate transport in/out via proton symport (reversible), no gene assigned.
- H+ [extracellular] + 3-phosphonato-D-glycerate(3-) [extracellular] -> 3-phosphonato-D-glycerate(3-) [cytoplasm] + H+ [cytoplasm]. 3-Phospho-D-glycerate transport in/out via proton symport, no gene assigned.
- 3-phosphonato-D-glycerate(3-) [cytoplasm] + H+ [cytoplasm] -> H+ [extracellular] + 3-phosphonato-D-glycerate(3-) [extracellular]. 3-Phospho-D-glycerate transport in/out via proton symport (reversible), no gene assigned.
- D-glucose 1-phosphate [extracellular] -> D-glucose 1-phosphate [cytoplasm]. D-glucose 1-phosphate transport via diffusion, no gene assigned.
- D-glucose 1-phosphate [cytoplasm] -> D-glucose 1-phosphate [extracellular]. D-glucose 1-phosphate transport via diffusion (reversible), no gene assigned.
- carbamoyl phosphate [extracellular] -> carbamoyl phosphate [cytoplasm]. carbamoyl phosphate nuclear transport via diffusion, no gene assigned.
- carbamoyl phosphate [cytoplasm] -> carbamoyl phosphate [extracellular]. carbamoyl phosphate nuclear transport via diffusion (reversible), no gene assigned.
- H+ [extracellular] + 3-phospho-serine [extracellular] -> 3-phospho-serine [cytoplasm] + H+ [cytoplasm]. O-Phospho-L-serine transport in via proton symport, no gene assigned.
- 3-phospho-serine [cytoplasm] + H+ [cytoplasm] -> H+ [extracellular] + 3-phospho-serine [extracellular]. O-Phospho-L-serine transport in via proton symport (reversible), no gene assigned.
- D-mannose 6-phosphate [extracellular] -> D-mannose 6-phosphate [cytoplasm]. Mannose 6-phosphate transport via diffusion (extracellular to periplasm), no gene assigned.
- D-mannose 6-phosphate [cytoplasm] -> D-mannose 6-phosphate [vacuole]. D-mannose 6-phosphate transport, no gene assigned.
- D-mannose 6-phosphate [vacuole] -> D-mannose 6-phosphate [cytoplasm]. D-mannose 6-phosphate transport (reversible), no gene assigned.
- D-mannose 6-phosphate [cytoplasm] -> D-mannose 6-phosphate [extracellular]. Mannose 6-phosphate transport via diffusion (extracellular to periplasm) (reversible), no gene assigned.
- H+ [extracellular] + D-mannose 1-phosphate [extracellular] -> D-mannose 1-phosphate [cytoplasm] + H+ [cytoplasm]. MAN1P transport in/out via proton symport, no gene assigned.
- D-mannose 1-phosphate [cytoplasm] + H+ [cytoplasm] -> H+ [extracellular] + D-mannose 1-phosphate [extracellular]. MAN1P transport in/out via proton symport (reversible), no gene assigned.
- choline phosphate [extracellular] -> choline phosphate [cytoplasm]. Choline phosphate intracellular transport, no gene assigned.
- choline phosphate [cytoplasm] -> choline phosphate [extracellular]. Choline phosphate intracellular transport (reversible), no gene assigned.
- 2',3'-cyclic AMP [extracellular] -> 2',3'-cyclic AMP [cytoplasm]. 23cAMP transport via diffusion (extracellular to periplasm), no gene assigned.
- 2',3'-cyclic AMP [cytoplasm] -> 2',3'-cyclic AMP [extracellular]. 23cAMP transport via diffusion (extracellular to periplasm) (reversible), no gene assigned.
- D-Glucosamine [extracellular] -> D-Glucosamine [cytoplasm]. D-glucosamine transport via diffusion (extracellular to periplasm), no gene assigned.
- D-Glucosamine [cytoplasm] -> D-Glucosamine [extracellular]. D-glucosamine transport via diffusion (extracellular to periplasm) (reversible), no gene assigned.
- 2-deoxy-D-ribose [extracellular] -> 2-deoxy-D-ribose [cytoplasm]. 2-deoxy-D-ribose transport, encoded by HXT7 or HXT4.
- 2-deoxy-D-ribose [cytoplasm] -> 2-deoxy-D-ribose [extracellular]. 2-deoxy-D-ribose transport (reversible), encoded by HXT7 or HXT4.
- H+ [extracellular] + L-citrulline [extracellular] -> H+ [cytoplasm] + L-citrulline [cytoplasm]. L-Citrulline transport in via proton symport, encoded by GAP1.
- H+ [cytoplasm] + L-citrulline [cytoplasm] -> H+ [extracellular] + L-citrulline [extracellular]. L-Citrulline transport in via proton symport (reversible), encoded by GAP1.
- glycerone [extracellular] -> glycerone [cytoplasm]. Dihydroxyacetone transport via facilitated diffusion, no gene assigned.
- glycerone [cytoplasm] -> glycerone [extracellular]. Dihydroxyacetone transport via facilitated diffusion (reversible), no gene assigned.
- N-acetyl-L-glutamate [extracellular] -> N-acetyl-L-glutamate [cytoplasm]. N-acetyl-L-glutamate transport, no gene assigned.
- N-acetyl-L-glutamate [cytoplasm] -> N-acetyl-L-glutamate [mitochondrion]. N-acetyl-L-glutamate transport, no gene assigned.
- N-acetyl-L-glutamate [mitochondrion] -> N-acetyl-L-glutamate [cytoplasm]. N-acetyl-L-glutamate transport (reversible), no gene assigned.
- N-acetyl-L-glutamate [cytoplasm] -> N-acetyl-L-glutamate [extracellular]. N-acetyl-L-glutamate transport (reversible), no gene assigned.
- H+ [extracellular] + lipoamide [extracellular] -> H+ [cytoplasm] + lipoamide [cytoplasm]. Lipoamide transport via proton symport, no gene assigned.
- H+ [cytoplasm] + lipoamide [cytoplasm] -> H+ [extracellular] + lipoamide [extracellular]. Lipoamide transport via proton symport (reversible), no gene assigned.
- 3-(4-hydroxyphenyl)pyruvate + oxygen -> CO2 + homogentisate in the cytoplasm. 4-Hydroxyphenylpyruvate:oxygen oxidoreductase (hydroxylating,decarboxylating) (EC 1.13.11.27), no gene assigned.
- oxygen + homogentisate -> H+ + 4-maleylacetoacetate in the cytoplasm. Homogentisate:oxygen 1,2-oxidoreductase (decyclizing) (EC 1.13.11.5), no gene assigned.
- 4-maleylacetoacetate -> 4-fumarylacetoacetate in the cytoplasm. 4-Maleylacetoacetate cis-trans-isomerase (EC 5.2.1.2), no gene assigned.
- H2O + 4-fumarylacetoacetate -> fumarate + H+ + acetoacetate in the cytoplasm. 4-fumarylacetoacetate fumarylhydrolase (EC 3.7.1.2), no gene assigned.
- acetoacetate [cytoplasm] -> acetoacetate [extracellular]. Acetoacetate transport via diffusion (reversible), encoded by AQR1.
- acetoacetate [extracellular] -> acetoacetate [cytoplasm]. Acetoacetate transport via diffusion, encoded by AQR1.
- H+ + NADH + acetoacetate -> NAD + (R)-3-hydroxybutanoate in the cytoplasm. (R)-3-Hydroxybutanoate:D+ oxidoreductase (reversible) (EC 1.1.1.30), encoded by KLLA0_D19933g or KLLA0_E09857g.
- NAD + (R)-3-hydroxybutanoate -> H+ + NADH + acetoacetate in the cytoplasm. (R)-3-Hydroxybutanoate:D+ oxidoreductase (EC 1.1.1.30), encoded by KLLA0_D19933g or KLLA0_E09857g.
- H2O + trans-2,cis-9-octadecadienoyl-CoA -> CoA + H+ + (9Z,12Z)-octadecadienoate in the cytoplasm. palmitoyl-CoA hydrolase (EC 3.1.2.-, 3.1.2.2), no gene assigned.
- ATP + CoA + (9Z,12Z)-octadecadienoate -> AMP + diphosphate + trans-2,cis-9-octadecadienoyl-CoA in the cytoplasm. long-chain-fatty-acid---CoA ligase (EC 6.2.1.3), no gene assigned.
- H+ [extracellular] + Ca(2+) [extracellular] -> H+ [cytoplasm] + Ca(2+) [cytoplasm]. Ca(2+) transport, encoded by SMF1.
- H+ [cytoplasm] + Ca(2+) [cytoplasm] -> H+ [extracellular] + Ca(2+) [extracellular]. Ca(2+) transport (reversible), encoded by SMF1.
- H+ [extracellular] + Cu2(+) [extracellular] -> H+ [cytoplasm] + Cu2(+) [cytoplasm]. Cu2(+) transport, encoded by SMF1.
- H+ [cytoplasm] + Cu2(+) [cytoplasm] -> H+ [extracellular] + Cu2(+) [extracellular]. Cu2(+) transport (reversible), encoded by SMF1.
- 3-(4-hydroxyphenyl)pyruvate [cytoplasm] + H+ [cytoplasm] -> 3-(4-hydroxyphenyl)pyruvate [peroxisome] + H+ [peroxisome]. 3-(4-hydroxyphenyl)pyruvate transport, no gene assigned.
- 3-(4-hydroxyphenyl)pyruvate [peroxisome] + H+ [peroxisome] -> 3-(4-hydroxyphenyl)pyruvate [cytoplasm] + H+ [cytoplasm]. 3-(4-hydroxyphenyl)pyruvate transport (reversible), no gene assigned.
- NAD + propan-2-ol -> H+ + NADH + acetone in the cytoplasm. propan-2-ol:D+ oxidoreductase (EC 1.1.1.-), encoded by KLLA0_D19929g.
- H+ + NADPH + oxygen + acetone -> H2O + NADP(+) + methyl acetate in the cytoplasm. acetone,DPH:oxygen oxidoreductase (methyl acetate-forming) (EC 1.14.13.226), no gene assigned.
- H+ + NADH + acetone -> NAD + propan-2-ol in the cytoplasm. propan-2-ol:D+ oxidoreductase (reversible) (EC 1.1.1.-), encoded by KLLA0_D19929g.
- FADH2 + 3-methylbut-2-enoyl-CoA -> FAD + H+ + 3-methylbutanoyl-CoA in the cytoplasm. 3-methylbutanoyl-CoA:electron-transfer flavoprotein 2,3-oxidoreductase (EC 1.3.8.4, 1.3.8.7, 1.3.99.10), encoded by KLLA0_E15181g.
- FAD + H+ + 3-methylbutanoyl-CoA -> FADH2 + 3-methylbut-2-enoyl-CoA in the cytoplasm. 3-methylbutanoyl-CoA:electron-transfer flavoprotein 2,3-oxidoreductase (reversible) (EC 1.3.8.4, 1.3.8.7, 1.3.99.10), encoded by KLLA0_E15181g.